# RNA processing > organelle machinery > RNA modification > A-to-I RNA editing > chloroplast-tRNA adenosine deaminase

Organism: Coffea canephora
Source: MapMan bin assignment (PLAZA 5.0)

Genes assigned to this bin (2):
- Cc11_g10920
- Cc11_g10960

Identifier: 16.11.3.4.1
Parent bin: RNA processing > organelle machinery > RNA modification > A-to-I RNA editing
